FMN biosynthesis in Pseudodesulfovibrio mercurii

Class: Cofactor biosynthesis. Proteins placed by automatic annotation (unreviewed entries).

Sub-pathway: FMN from riboflavin (ATP route)
Step 1 of 1: riboflavin kinase (EC 2.7.1.26); FAD synthase (EC 2.7.7.2). Genes: DND132_3172 (F0JKC6)
  riboflavin + ATP = FMN + ADP + H(+) [RHEA:14357]
  FMN + ATP + H(+) = FAD + diphosphate [RHEA:17237]
